Regulon: Oropetium_20150105_08892 targets
Species: Oropetium thomaeum
Database: PlantRegMap
Method: promoter scan with the factor's binding motif, no further support

Genes with the motif in their promoter (260):
Oropetium_20150105_00305, Oropetium_20150105_00333, Oropetium_20150105_00417, Oropetium_20150105_00418, Oropetium_20150105_00782, Oropetium_20150105_00791, Oropetium_20150105_01151, Oropetium_20150105_01260, Oropetium_20150105_01293, Oropetium_20150105_01562, Oropetium_20150105_01849, Oropetium_20150105_01973, Oropetium_20150105_02117, Oropetium_20150105_02119, Oropetium_20150105_02249, Oropetium_20150105_02341, Oropetium_20150105_02600, Oropetium_20150105_02603, Oropetium_20150105_02720, Oropetium_20150105_02776, Oropetium_20150105_02777, Oropetium_20150105_02796, Oropetium_20150105_03084, Oropetium_20150105_03181, Oropetium_20150105_03263,
Oropetium_20150105_03306, Oropetium_20150105_03386, Oropetium_20150105_03703, Oropetium_20150105_03929, Oropetium_20150105_04014, Oropetium_20150105_04072, Oropetium_20150105_04165, Oropetium_20150105_04167, Oropetium_20150105_04173, Oropetium_20150105_04209, Oropetium_20150105_04215, Oropetium_20150105_04222, Oropetium_20150105_04254, Oropetium_20150105_04324, Oropetium_20150105_04344, Oropetium_20150105_04448, Oropetium_20150105_04762, Oropetium_20150105_04763, Oropetium_20150105_04808, Oropetium_20150105_04831, Oropetium_20150105_05162, Oropetium_20150105_05308, Oropetium_20150105_05672, Oropetium_20150105_05938, Oropetium_20150105_06026,
Oropetium_20150105_06060, Oropetium_20150105_06075, Oropetium_20150105_06222, Oropetium_20150105_06268, Oropetium_20150105_06292, Oropetium_20150105_06299, Oropetium_20150105_06300, Oropetium_20150105_06768, Oropetium_20150105_06940, Oropetium_20150105_07657, Oropetium_20150105_07770, Oropetium_20150105_07778, Oropetium_20150105_07852, Oropetium_20150105_07855, Oropetium_20150105_07942, Oropetium_20150105_08266, Oropetium_20150105_08352, Oropetium_20150105_08575, Oropetium_20150105_08640, Oropetium_20150105_08931, Oropetium_20150105_08962, Oropetium_20150105_09296, Oropetium_20150105_09414, Oropetium_20150105_09505, Oropetium_20150105_09507,
Oropetium_20150105_09632, Oropetium_20150105_09720, Oropetium_20150105_09865, Oropetium_20150105_10464, Oropetium_20150105_10879, Oropetium_20150105_10995, Oropetium_20150105_10996, Oropetium_20150105_11022, Oropetium_20150105_11098, Oropetium_20150105_11111, Oropetium_20150105_11147, Oropetium_20150105_11154, Oropetium_20150105_11622, Oropetium_20150105_11726, Oropetium_20150105_11767, Oropetium_20150105_11831, Oropetium_20150105_12038, Oropetium_20150105_12086, Oropetium_20150105_12493, Oropetium_20150105_12584, Oropetium_20150105_12626, Oropetium_20150105_12630, Oropetium_20150105_12635, Oropetium_20150105_12642, Oropetium_20150105_12732,
Oropetium_20150105_12792, Oropetium_20150105_12828, Oropetium_20150105_12858, Oropetium_20150105_13250, Oropetium_20150105_13282, Oropetium_20150105_13290, Oropetium_20150105_13302, Oropetium_20150105_13324, Oropetium_20150105_13325, Oropetium_20150105_13379, Oropetium_20150105_13574, Oropetium_20150105_13755, Oropetium_20150105_13853, Oropetium_20150105_13859, Oropetium_20150105_13895, Oropetium_20150105_13920, Oropetium_20150105_14093, Oropetium_20150105_14186, Oropetium_20150105_14366, Oropetium_20150105_14375, Oropetium_20150105_14378, Oropetium_20150105_14701, Oropetium_20150105_14783, Oropetium_20150105_14805, Oropetium_20150105_14843,
Oropetium_20150105_14889, Oropetium_20150105_14929, Oropetium_20150105_14956, Oropetium_20150105_15061, Oropetium_20150105_15153, Oropetium_20150105_15332, Oropetium_20150105_15578, Oropetium_20150105_15795, Oropetium_20150105_15822, Oropetium_20150105_15841, Oropetium_20150105_15843, Oropetium_20150105_15859, Oropetium_20150105_15917, Oropetium_20150105_16087, Oropetium_20150105_16097, Oropetium_20150105_16188, Oropetium_20150105_16437, Oropetium_20150105_16549, Oropetium_20150105_16556, Oropetium_20150105_16873, Oropetium_20150105_16933, Oropetium_20150105_17055, Oropetium_20150105_17070, Oropetium_20150105_17100, Oropetium_20150105_17170,
Oropetium_20150105_17304, Oropetium_20150105_17349, Oropetium_20150105_17375, Oropetium_20150105_17592, Oropetium_20150105_17608, Oropetium_20150105_17705, Oropetium_20150105_17771, Oropetium_20150105_17783, Oropetium_20150105_17932, Oropetium_20150105_17940, Oropetium_20150105_18012, Oropetium_20150105_18046, Oropetium_20150105_18098, Oropetium_20150105_18123, Oropetium_20150105_18124, Oropetium_20150105_18251, Oropetium_20150105_18353, Oropetium_20150105_18528, Oropetium_20150105_18565, Oropetium_20150105_18635, Oropetium_20150105_18706, Oropetium_20150105_18722, Oropetium_20150105_19058, Oropetium_20150105_19078, Oropetium_20150105_19079,
Oropetium_20150105_19228, Oropetium_20150105_19234, Oropetium_20150105_19568, Oropetium_20150105_19643, Oropetium_20150105_19664, Oropetium_20150105_19691, Oropetium_20150105_19762, Oropetium_20150105_19944, Oropetium_20150105_19966, Oropetium_20150105_20066, Oropetium_20150105_20153, Oropetium_20150105_20267, Oropetium_20150105_20318, Oropetium_20150105_20350, Oropetium_20150105_20467, Oropetium_20150105_20687, Oropetium_20150105_20795, Oropetium_20150105_20821, Oropetium_20150105_20822, Oropetium_20150105_20848, Oropetium_20150105_20849, Oropetium_20150105_20961, Oropetium_20150105_21087, Oropetium_20150105_21176, Oropetium_20150105_21201,
Oropetium_20150105_21239, Oropetium_20150105_21355, Oropetium_20150105_21376, Oropetium_20150105_21527, Oropetium_20150105_21592, Oropetium_20150105_21689, Oropetium_20150105_21833, Oropetium_20150105_21885, Oropetium_20150105_21966, Oropetium_20150105_22067, Oropetium_20150105_22071, Oropetium_20150105_22120, Oropetium_20150105_22160, Oropetium_20150105_22185, Oropetium_20150105_22190, Oropetium_20150105_22308, Oropetium_20150105_22429, Oropetium_20150105_22469, Oropetium_20150105_22489, Oropetium_20150105_22684, Oropetium_20150105_22704, Oropetium_20150105_22838, Oropetium_20150105_23182, Oropetium_20150105_23247, Oropetium_20150105_23489,
Oropetium_20150105_23655, Oropetium_20150105_23665, Oropetium_20150105_23744, Oropetium_20150105_23808, Oropetium_20150105_23886, Oropetium_20150105_23893, Oropetium_20150105_24165, Oropetium_20150105_24555, Oropetium_20150105_24877, Oropetium_20150105_24878, Oropetium_20150105_24879, Oropetium_20150105_25046, Oropetium_20150105_25084, Oropetium_20150105_25169, Oropetium_20150105_25475, Oropetium_20150105_25668, Oropetium_20150105_25787, Oropetium_20150105_26048, Oropetium_20150105_26411, Oropetium_20150105_26573, Oropetium_20150105_26659, Oropetium_20150105_26934, Oropetium_20150105_27058, Oropetium_20150105_27083, Oropetium_20150105_27150,
Oropetium_20150105_27249, Oropetium_20150105_27311, Oropetium_20150105_27454, Oropetium_20150105_27512, Oropetium_20150105_27655, Oropetium_20150105_27772, Oropetium_20150105_28211, Oropetium_20150105_28215, Oropetium_20150105_28287, Oropetium_20150105_28359
